RNA biosynthesis > RNA polymerase II-dependent transcription > RNA polymerase-II assembly and nuclear import > nuclear import factor (RIMA)
Lotus japonicus, MapMan bin assignment (PLAZA 5.0)

Identifier: 15.3.1.2
Parent bin: RNA biosynthesis > RNA polymerase II-dependent transcription > RNA polymerase-II assembly and nuclear import

Genes assigned to this bin (2):
- Lj3g0001001
- Lj5g0026124
